L-isoleucine biosynthesis in Kingdonia uniflora

Class: Amino-acid biosynthesis. Proteins placed by automatic annotation (unreviewed entries).

Sub-pathway: 2-oxobutanoate from L-threonine
Step 1 of 1: threonine ammonia-lyase (EC 4.3.1.19). Genes: GIB67_021312 (A0A7J7LXW3)
  L-threonine = 2-oxobutanoate + NH4(+) [RHEA:22108]

Sub-pathway: L-isoleucine from 2-oxobutanoate
Step 1 of 4: acetolactate synthase (EC 2.2.1.6). Genes: GIB67_041838 (A0A7J7L5P2), GIB67_036142 (A0A7J7N9J0)
  2 pyruvate + H(+) = (2S)-2-acetolactate + CO2 [RHEA:25249]
Step 2 of 4: ketol-acid reductoisomerase (NADP(+)) (EC 1.1.1.86); ketol-acid reductoisomerase [NAD(P)(+)] (EC 1.1.1.383). Genes: GIB67_000175 (A0A7J7P9H0)
  (2R)-2,3-dihydroxy-3-methylbutanoate + NADP(+) = (2S)-2-acetolactate + NADPH + H(+) [RHEA:22068]
  (2R,3R)-2,3-dihydroxy-3-methylpentanoate + NADP(+) = (S)-2-ethyl-2-hydroxy-3-oxobutanoate + NADPH + H(+) [RHEA:13493]
Step 3 of 4: dihydroxy-acid dehydratase (EC 4.2.1.9). Genes: GIB67_006546 (A0A7J7LEK7)
  (2R)-2,3-dihydroxy-3-methylbutanoate = 3-methyl-2-oxobutanoate + H2O [RHEA:24809]
  (2R,3R)-2,3-dihydroxy-3-methylpentanoate = (S)-3-methyl-2-oxopentanoate + H2O [RHEA:27694]

Not placed at a step:
Other members. Genes: GIB67_017230 (A0A7J7NKL5), GIB67_017232 (A0A7J7NKM4)
